Organism: Lotus japonicus
Source: MapMan bin assignment (MapMan store resource 543)

DMT superfamily (141):
lotjagi3g1v0145300, lotjagi1g1v0315400, lotjagi1g1v0489400, lotjagi6g1v0203900, lotjagi1g1v0424100, lotjagi6g1v0353200, lotjagi1g1v0469800, lotjagi6g1v0143700_lc, lotjagi6g1v0178600, lotjagi2g1v0294800, lotjagi6g1v0363300, lotjagi1g1v0396200, lotjagi1g1v0160800, lotjagi4g1v0061600, lotjagi1g1v0315500, lotjagi5g1v0059800, lotjagi2g1v0317200_lc, lotjagi3g1v0312800, lotjagi4g1v0405000, lotjagi1g1v0327000, lotjagi1g1v0313400, lotjagi6g1v0303200, lotjagi1g1v0051100, lotjagi2g1v0350200, lotjagi1g1v0140600,
lotjagi2g1v0306900, lotjagi1g1v0308700, lotjagi2g1v0317800, lotjagi4g1v0372300, lotjagi4g1v0210700, lotjagi1g1v0385000, lotjagi5g1v0000300, lotjagi1g1v0160200, lotjagi4g1v0397300, lotjagi2g1v0243600, lotjagi3g1v0104700, lotjagi5g1v0363200, lotjagi4g1v0029900, lotjagi6g1v0303100, lotjagi1g1v0382700, lotjagi3g1v0015200, lotjagi1g1v0553400, lotjagi3g1v0312900, lotjagi2g1v0368600, lotjagi6g1v0144000, lotjagi4g1v0414900, lotjagi3g1v0282200, lotjagi4g1v0293600, lotjagi6g1v0356700, lotjagi2g1v0386100,
lotjagi6g1v0356800, lotjagi1g1v0368300, lotjagi6g1v0275100, lotjagi4g1v0030100, lotjagi2g1v0350100, lotjagi1g1v0698100, lotjagi5g1v0352100, lotjagi4g1v0406700, lotjagi4g1v0190700, lotjagi1g1v0274200, lotjagi3g1v0279600, lotjagi6g1v0247100, lotjagi4g1v0030300, lotjagi1g1v0259700, lotjagi2g1v0249400, lotjagi1g1v0258600, lotjagi6g1v0047600, lotjagi3g1v0216900, lotjagi1g1v0755300, lotjagi4g1v0030400, lotjagi4g1v0363000, lotjagi1g1v0161300, lotjagi4g1v0141600, lotjagi4g1v0030800, lotjagi1g1v0127200,
lotjagi5g1v0287900, lotjagi4g1v0293500_lc, lotjagi1g1v0789900, lotjagi6g1v0039300, lotjagi1g1v0048400, lotjagi5g1v0069600, lotjagi6g1v0247000, lotjagi1g1v0258800, lotjagi3g1v0164300, lotjagi2g1v0358700, lotjagi1g1v0489300, lotjagi6g1v0216800, lotjagi2g1v0423600, lotjagi1g1v0677100, lotjagi2g1v0294900, lotjagi1g1v0605600, lotjagi4g1v0190900, lotjagi2g1v0201100, lotjagi1g1v0000600_lc, lotjagi6g1v0069400, lotjagi3g1v0524300, lotjagi1g1v0179200, lotjagi4g1v0030500, lotjagi6g1v0144100, lotjagi1g1v0160700,
lotjagi6g1v0302900, lotjagi1g1v0670400, lotjagi1g1v0749100, lotjagi6g1v0320100, lotjagi3g1v0217000, lotjagi5g1v0071800, lotjagi1g1v0308800, lotjagi1g1v0161000, lotjagi1g1v0489500, lotjagi6g1v0162600, lotjagi4g1v0270200, lotjagi6g1v0356900, lotjagi4g1v0202600, lotjagi5g1v0232600, lotjagi1g1v0604700, lotjagi1g1v0258500, lotjagi2g1v0105300, lotjagi2g1v0350400, lotjagi1g1v0341600, lotjagi4g1v0265800, lotjagi1g1v0657700, lotjagi4g1v0232500, lotjagi4g1v0238600, lotjagi5g1v0059100, lotjagi6g1v0135000,
lotjagi5g1v0010900, lotjagi1g1v0081900, lotjagi5g1v0184000, lotjagi1g1v0585800, lotjagi1g1v0319400, lotjagi6g1v0303000, lotjagi4g1v0030000, lotjagi1g1v0342600, lotjagi4g1v0124600, lotjagi2g1v0429200, lotjagi1g1v0698000, lotjagi1g1v0258700, lotjagi2g1v0131400, lotjagi6g1v0112300, lotjagi6g1v0296500, lotjagi4g1v0030700

OPT family (19):
lotjagi5g1v0014500 lotjagi1g1v0290700 lotjagi1g1v0292600 lotjagi2g1v0263900 lotjagi2g1v0179400 lotjagi1g1v0415100_lc lotjagi1g1v0721400 lotjagi6g1v0033800 lotjagi6g1v0048100 lotjagi2g1v0179200 lotjagi1g1v0627200 lotjagi2g1v0208100 lotjagi2g1v0208000 lotjagi1g1v0721500 lotjagi6g1v0347800 lotjagi1g1v0290500 lotjagi5g1v0200000 lotjagi4g1v0129100 lotjagi4g1v0006400

ZIP family (17):
lotjagi6g1v0144200, lotjagi4g1v0229000, lotjagi2g1v0340200, lotjagi5g1v0043700, lotjagi1g1v0117000, lotjagi4g1v0228800, lotjagi3g1v0494100, lotjagi6g1v0028300, lotjagi3g1v0133100, lotjagi2g1v0287600, lotjagi3g1v0288600, lotjagi1g1v0366800, lotjagi4g1v0354500, lotjagi1g1v0002600, lotjagi3g1v0285200, lotjagi2g1v0340300, lotjagi1g1v0459700

VIT family (13):
lotjagi1g1v0016300, lotjagi1g1v0128600, lotjagi1g1v0469900, lotjagi2g1v0133500, lotjagi3g1v0086100_lc, lotjagi4g1v0031000, lotjagi4g1v0031200, lotjagi4g1v0031300_lc, lotjagi4g1v0031500_lc, lotjagi4g1v0031700_lc, lotjagi4g1v0458600, lotjagi5g1v0292000, lotjagi6g1v0356300

Transporter (72):
lotjagi1g1v0080600, lotjagi1g1v0085800, lotjagi1g1v0140000, lotjagi1g1v0188200, lotjagi1g1v0242700, lotjagi1g1v0276200, lotjagi1g1v0331600, lotjagi1g1v0348200, lotjagi1g1v0368000, lotjagi1g1v0369500, lotjagi1g1v0385200, lotjagi1g1v0440700, lotjagi1g1v0516400_lc, lotjagi1g1v0572700, lotjagi1g1v0631700, lotjagi1g1v0635500, lotjagi1g1v0762100, lotjagi1g1v0789800, lotjagi1g1v0790300, lotjagi2g1v0018100, lotjagi2g1v0100800, lotjagi2g1v0103900, lotjagi2g1v0231400, lotjagi2g1v0268600, lotjagi2g1v0274500,
lotjagi2g1v0305500, lotjagi2g1v0326500, lotjagi2g1v0332200, lotjagi2g1v0353100, lotjagi2g1v0440400, lotjagi3g1v0017200, lotjagi3g1v0060500, lotjagi3g1v0123300, lotjagi3g1v0178800, lotjagi3g1v0179000, lotjagi3g1v0209300, lotjagi3g1v0209500_lc, lotjagi3g1v0216500, lotjagi3g1v0223200, lotjagi3g1v0288200, lotjagi3g1v0341000, lotjagi3g1v0364000, lotjagi3g1v0392700, lotjagi3g1v0418000, lotjagi3g1v0445800, lotjagi3g1v0452300, lotjagi4g1v0032500, lotjagi4g1v0034500, lotjagi4g1v0058500, lotjagi4g1v0122200,
lotjagi4g1v0160600, lotjagi4g1v0269900, lotjagi4g1v0342500, lotjagi4g1v0377300, lotjagi4g1v0396900, lotjagi4g1v0404500, lotjagi4g1v0417200, lotjagi4g1v0420600, lotjagi4g1v0426100, lotjagi4g1v0464200, lotjagi5g1v0061000, lotjagi5g1v0256500, lotjagi5g1v0256700, lotjagi5g1v0261700, lotjagi5g1v0277500, lotjagi5g1v0287500, lotjagi5g1v0317200, lotjagi6g1v0109600_lc, lotjagi6g1v0118200, lotjagi6g1v0134500, lotjagi6g1v0248600, lotjagi6g1v0263700

Maltose transporter (1):
lotjagi3g1v0544400

Anion channel / anion:proton antiporter (9):
lotjagi1g1v0000500 lotjagi1g1v0623400 lotjagi2g1v0168400 lotjagi2g1v0456400 lotjagi3g1v0294500_lc lotjagi3g1v0330300 lotjagi4g1v0001100 lotjagi4g1v0277500 lotjagi6g1v0328900

Nucleoside transporter (7):
lotjagi3g1v0438800, lotjagi6g1v0341200, lotjagi3g1v0438700, lotjagi3g1v0460100, lotjagi6g1v0341300, lotjagi3g1v0546600, lotjagi4g1v0272200

Phosphate transporter (2):
lotjagi2g1v0325000, lotjagi4g1v0158500

Glycerate:glycolate transporter (1):
lotjagi4g1v0148900

Potassium/sodium cation transporter (3):
lotjagi2g1v0234000, lotjagi2g1v0234200, lotjagi2g1v0234400

MFS superfamily (248):
lotjagi1g1v0061700_lc, lotjagi1g1v0061800_lc, lotjagi1g1v0065600, lotjagi1g1v0065700, lotjagi1g1v0110700, lotjagi1g1v0123500, lotjagi1g1v0124100, lotjagi1g1v0130000, lotjagi1g1v0132300, lotjagi1g1v0146300, lotjagi1g1v0146800, lotjagi1g1v0171100, lotjagi1g1v0180500, lotjagi1g1v0187400, lotjagi1g1v0187600, lotjagi1g1v0214500, lotjagi1g1v0242200, lotjagi1g1v0288200, lotjagi1g1v0291900, lotjagi1g1v0302100, lotjagi1g1v0309300, lotjagi1g1v0309400, lotjagi1g1v0338200, lotjagi1g1v0350700, lotjagi1g1v0376000,
lotjagi1g1v0392000_lc, lotjagi1g1v0403700, lotjagi1g1v0413100, lotjagi1g1v0424000, lotjagi1g1v0432400, lotjagi1g1v0456000, lotjagi1g1v0471200, lotjagi1g1v0503900, lotjagi1g1v0548100, lotjagi1g1v0552600, lotjagi1g1v0554400, lotjagi1g1v0555500, lotjagi1g1v0568900, lotjagi1g1v0570100, lotjagi1g1v0571500, lotjagi1g1v0577700, lotjagi1g1v0578100, lotjagi1g1v0583000_lc, lotjagi1g1v0610000, lotjagi1g1v0613200, lotjagi1g1v0614000, lotjagi1g1v0624900, lotjagi1g1v0625000_lc, lotjagi1g1v0658000, lotjagi1g1v0658100,
lotjagi1g1v0686600, lotjagi1g1v0705600, lotjagi1g1v0705700, lotjagi1g1v0705800, lotjagi1g1v0709800, lotjagi1g1v0727300, lotjagi1g1v0731500, lotjagi1g1v0731600, lotjagi1g1v0731700, lotjagi1g1v0731800, lotjagi1g1v0731900, lotjagi1g1v0732000, lotjagi1g1v0752300, lotjagi1g1v0753500, lotjagi1g1v0776000, lotjagi2g1v0002500, lotjagi2g1v0023100, lotjagi2g1v0023300, lotjagi2g1v0074800, lotjagi2g1v0096900, lotjagi2g1v0097600, lotjagi2g1v0097700, lotjagi2g1v0097900, lotjagi2g1v0099000, lotjagi2g1v0099200,
lotjagi2g1v0099500, lotjagi2g1v0138800, lotjagi2g1v0216700, lotjagi2g1v0218900, lotjagi2g1v0222000, lotjagi2g1v0229900_lc, lotjagi2g1v0252200, lotjagi2g1v0275800, lotjagi2g1v0278100, lotjagi2g1v0289800, lotjagi2g1v0308900, lotjagi2g1v0309500, lotjagi2g1v0332100, lotjagi2g1v0345900, lotjagi2g1v0353200, lotjagi2g1v0380500, lotjagi2g1v0391400, lotjagi2g1v0391500, lotjagi2g1v0391600, lotjagi2g1v0393800, lotjagi2g1v0406900, lotjagi2g1v0415800, lotjagi2g1v0424800, lotjagi2g1v0425100, lotjagi2g1v0431000,
lotjagi2g1v0431400, lotjagi2g1v0456100, lotjagi3g1v0006500, lotjagi3g1v0012900, lotjagi3g1v0018700, lotjagi3g1v0018800, lotjagi3g1v0054300, lotjagi3g1v0055200, lotjagi3g1v0057200, lotjagi3g1v0074300_lc, lotjagi3g1v0099600, lotjagi3g1v0101600, lotjagi3g1v0101900, lotjagi3g1v0102200, lotjagi3g1v0168600, lotjagi3g1v0202000, lotjagi3g1v0202100, lotjagi3g1v0202200, lotjagi3g1v0211600, lotjagi3g1v0212300_lc, lotjagi3g1v0222800, lotjagi3g1v0233100, lotjagi3g1v0309300, lotjagi3g1v0309500, lotjagi3g1v0309800,
lotjagi3g1v0317700, lotjagi3g1v0319300, lotjagi3g1v0327100, lotjagi3g1v0339600, lotjagi3g1v0360100, lotjagi3g1v0367100, lotjagi3g1v0367600, lotjagi3g1v0367800, lotjagi3g1v0384300, lotjagi3g1v0435600, lotjagi3g1v0443100, lotjagi3g1v0456100, lotjagi3g1v0487600, lotjagi3g1v0487700_lc, lotjagi3g1v0490300, lotjagi3g1v0506600, lotjagi3g1v0515100, lotjagi3g1v0522100, lotjagi3g1v0543200, lotjagi3g1v0544600, lotjagi3g1v0556300, lotjagi4g1v0000200, lotjagi4g1v0001600, lotjagi4g1v0008000, lotjagi4g1v0016600,
lotjagi4g1v0016700, lotjagi4g1v0017000, lotjagi4g1v0042700, lotjagi4g1v0048400, lotjagi4g1v0084800, lotjagi4g1v0115700, lotjagi4g1v0115900, lotjagi4g1v0116000, lotjagi4g1v0118100, lotjagi4g1v0138900, lotjagi4g1v0144200, lotjagi4g1v0155900, lotjagi4g1v0181100, lotjagi4g1v0183700, lotjagi4g1v0184600, lotjagi4g1v0189600, lotjagi4g1v0197000, lotjagi4g1v0207100, lotjagi4g1v0245200, lotjagi4g1v0245300, lotjagi4g1v0245600_lc, lotjagi4g1v0245700_lc, lotjagi4g1v0245900, lotjagi4g1v0246400, lotjagi4g1v0270100,
lotjagi4g1v0280100, lotjagi4g1v0281000, lotjagi4g1v0283300, lotjagi4g1v0340500, lotjagi4g1v0347800, lotjagi4g1v0361100, lotjagi4g1v0361200, lotjagi4g1v0361300, lotjagi4g1v0381700, lotjagi4g1v0398200, lotjagi4g1v0446900, lotjagi4g1v0447000, lotjagi4g1v0448000, lotjagi4g1v0451500, lotjagi5g1v0015500, lotjagi5g1v0053400, lotjagi5g1v0054100, lotjagi5g1v0078900, lotjagi5g1v0084200, lotjagi5g1v0134000, lotjagi5g1v0180700, lotjagi5g1v0185300, lotjagi5g1v0185400, lotjagi5g1v0187400, lotjagi5g1v0208100_lc,
lotjagi5g1v0231200, lotjagi5g1v0234700, lotjagi5g1v0267200, lotjagi5g1v0281400, lotjagi5g1v0281800, lotjagi5g1v0281900, lotjagi5g1v0312700, lotjagi5g1v0315400, lotjagi5g1v0315600, lotjagi5g1v0342000, lotjagi5g1v0342100, lotjagi5g1v0342200, lotjagi5g1v0351000, lotjagi5g1v0352500, lotjagi5g1v0363500, lotjagi5g1v0363700, lotjagi5g1v0364300_lc, lotjagi6g1v0004200, lotjagi6g1v0004300, lotjagi6g1v0005500, lotjagi6g1v0005700, lotjagi6g1v0019300, lotjagi6g1v0022400, lotjagi6g1v0025100, lotjagi6g1v0066200_lc,
lotjagi6g1v0082900, lotjagi6g1v0088600, lotjagi6g1v0106400, lotjagi6g1v0111100, lotjagi6g1v0131400, lotjagi6g1v0166200, lotjagi6g1v0181400, lotjagi6g1v0207500, lotjagi6g1v0208400, lotjagi6g1v0209400, lotjagi6g1v0212100, lotjagi6g1v0212400, lotjagi6g1v0266000, lotjagi6g1v0285500, lotjagi6g1v0285600, lotjagi6g1v0304100, lotjagi6g1v0312500, lotjagi6g1v0316200, lotjagi6g1v0334900, lotjagi6g1v0339500, lotjagi6g1v0340500_lc, lotjagi6g1v0340700_lc, lotjagi6g1v0346400

Manganese/calcium cation transporter (4):
lotjagi6g1v0013000, lotjagi2g1v0437500, lotjagi5g1v0341800_lc, lotjagi1g1v0484500

Fatty acid transporter (1):
lotjagi4g1v0317800

MPC pyruvate complex (2):
lotjagi5g1v0347200, lotjagi6g1v0287800

Plastidial nitrite transporter (1):
lotjagi4g1v0246100

Plastidial iron permease (1):
lotjagi5g1v0327400

Choline transporter (2):
lotjagi3g1v0049400, lotjagi3g1v0266300

APC superfamily (161):
lotjagi1g1v0011300 lotjagi1g1v0011500 lotjagi1g1v0053400 lotjagi1g1v0066300 lotjagi1g1v0072100 lotjagi1g1v0072300 lotjagi1g1v0079200 lotjagi1g1v0082600 lotjagi1g1v0117800 lotjagi1g1v0149100 lotjagi1g1v0149200 lotjagi1g1v0177900 lotjagi1g1v0179400 lotjagi1g1v0183400 lotjagi1g1v0199100 lotjagi1g1v0223200 lotjagi1g1v0234500 lotjagi1g1v0238300 lotjagi1g1v0246500 lotjagi1g1v0246700_lc lotjagi1g1v0255500 lotjagi1g1v0263400_lc lotjagi1g1v0264200 lotjagi1g1v0264500 lotjagi1g1v0265200
lotjagi1g1v0307900 lotjagi1g1v0309100 lotjagi1g1v0322800 lotjagi1g1v0323100 lotjagi1g1v0323200 lotjagi1g1v0323300 lotjagi1g1v0323400 lotjagi1g1v0359400 lotjagi1g1v0362000 lotjagi1g1v0387100 lotjagi1g1v0390400 lotjagi1g1v0409400 lotjagi1g1v0409500 lotjagi1g1v0411300 lotjagi1g1v0434200 lotjagi1g1v0438800 lotjagi1g1v0454500 lotjagi1g1v0497000 lotjagi1g1v0497100 lotjagi1g1v0503300 lotjagi1g1v0503400 lotjagi1g1v0503500 lotjagi1g1v0522000 lotjagi1g1v0533500_lc lotjagi1g1v0605900
lotjagi1g1v0619300 lotjagi1g1v0619400 lotjagi1g1v0644900_lc lotjagi1g1v0647900 lotjagi1g1v0648000 lotjagi1g1v0664000 lotjagi1g1v0716100 lotjagi1g1v0734100 lotjagi1g1v0742000 lotjagi1g1v0756400 lotjagi2g1v0057600 lotjagi2g1v0061800 lotjagi2g1v0074000 lotjagi2g1v0105400 lotjagi2g1v0111600 lotjagi2g1v0157000 lotjagi2g1v0193000 lotjagi2g1v0193700 lotjagi2g1v0213700 lotjagi2g1v0248900 lotjagi2g1v0263100 lotjagi2g1v0272200 lotjagi2g1v0273400 lotjagi2g1v0279900 lotjagi2g1v0315800
lotjagi2g1v0319600 lotjagi2g1v0328000 lotjagi2g1v0344000 lotjagi2g1v0344400 lotjagi2g1v0354200 lotjagi2g1v0357700 lotjagi2g1v0406100 lotjagi3g1v0004400 lotjagi3g1v0006700 lotjagi3g1v0012500 lotjagi3g1v0015900 lotjagi3g1v0116600 lotjagi3g1v0116800 lotjagi3g1v0173500 lotjagi3g1v0210500 lotjagi3g1v0335700 lotjagi3g1v0359700 lotjagi3g1v0360400 lotjagi3g1v0362200 lotjagi3g1v0386000 lotjagi3g1v0392000 lotjagi3g1v0480300 lotjagi3g1v0481200 lotjagi3g1v0521600 lotjagi3g1v0522600
lotjagi3g1v0533400 lotjagi4g1v0016300 lotjagi4g1v0021800 lotjagi4g1v0034700 lotjagi4g1v0063600 lotjagi4g1v0080800 lotjagi4g1v0081000 lotjagi4g1v0098600_lc lotjagi4g1v0098700 lotjagi4g1v0122800 lotjagi4g1v0135000 lotjagi4g1v0162800 lotjagi4g1v0164300 lotjagi4g1v0168000 lotjagi4g1v0194400 lotjagi4g1v0226800 lotjagi4g1v0234500 lotjagi4g1v0238500 lotjagi4g1v0328800 lotjagi4g1v0374700 lotjagi4g1v0374800 lotjagi4g1v0378700 lotjagi4g1v0384400 lotjagi4g1v0390300 lotjagi4g1v0412100
lotjagi4g1v0431500 lotjagi4g1v0433400 lotjagi4g1v0465400 lotjagi5g1v0022900 lotjagi5g1v0034500_lc lotjagi5g1v0061100 lotjagi5g1v0088200 lotjagi5g1v0170400 lotjagi5g1v0267300 lotjagi5g1v0271500 lotjagi5g1v0319700 lotjagi5g1v0321700 lotjagi5g1v0334900 lotjagi5g1v0335100 lotjagi5g1v0343200 lotjagi5g1v0350600_lc lotjagi6g1v0020600 lotjagi6g1v0069200 lotjagi6g1v0072000 lotjagi6g1v0079600 lotjagi6g1v0082400 lotjagi6g1v0085600 lotjagi6g1v0126800 lotjagi6g1v0137100 lotjagi6g1v0137400
lotjagi6g1v0137500 lotjagi6g1v0137600 lotjagi6g1v0188300 lotjagi6g1v0212700 lotjagi6g1v0242400 lotjagi6g1v0244700 lotjagi6g1v0263300 lotjagi6g1v0321500 lotjagi6g1v0337300 lotjagi6g1v0352900 lotjagi6g1v0354300

MOP superfamily (65):
lotjagi1g1v0001700, lotjagi1g1v0047000, lotjagi1g1v0047100, lotjagi1g1v0047200, lotjagi1g1v0132400, lotjagi1g1v0341400, lotjagi1g1v0341500, lotjagi1g1v0413200, lotjagi1g1v0446700, lotjagi1g1v0478500, lotjagi1g1v0545300, lotjagi1g1v0545400, lotjagi1g1v0545500, lotjagi1g1v0545600, lotjagi1g1v0579100, lotjagi1g1v0651300, lotjagi1g1v0651400, lotjagi1g1v0651600, lotjagi1g1v0651700, lotjagi1g1v0651800, lotjagi2g1v0094500, lotjagi2g1v0149700, lotjagi2g1v0200100, lotjagi2g1v0200300, lotjagi2g1v0200400,
lotjagi2g1v0200500, lotjagi2g1v0200600, lotjagi2g1v0200900, lotjagi2g1v0225400, lotjagi2g1v0238200, lotjagi2g1v0324800, lotjagi2g1v0325300, lotjagi2g1v0325400, lotjagi2g1v0428000_lc, lotjagi2g1v0431500, lotjagi3g1v0060700, lotjagi3g1v0122700, lotjagi3g1v0152400, lotjagi3g1v0153800, lotjagi3g1v0189300, lotjagi3g1v0189400, lotjagi3g1v0287500, lotjagi3g1v0465700, lotjagi3g1v0513700_lc, lotjagi3g1v0552300, lotjagi4g1v0105700, lotjagi4g1v0157900, lotjagi4g1v0169900, lotjagi4g1v0219900, lotjagi4g1v0444700,
lotjagi4g1v0461500, lotjagi5g1v0020000, lotjagi5g1v0020100, lotjagi5g1v0056000, lotjagi5g1v0147200, lotjagi5g1v0297300, lotjagi5g1v0297400, lotjagi5g1v0304400, lotjagi5g1v0332800, lotjagi5g1v0332900, lotjagi5g1v0333000, lotjagi6g1v0081100, lotjagi6g1v0184400, lotjagi6g1v0251700, lotjagi6g1v0295200

BART superfamily (26):
lotjagi5g1v0132200_lc, lotjagi4g1v0307500, lotjagi2g1v0196800, lotjagi2g1v0428300_lc, lotjagi2g1v0062600, lotjagi1g1v0498200, lotjagi5g1v0187300, lotjagi2g1v0273000, lotjagi4g1v0265100, lotjagi1g1v0595200, lotjagi4g1v0464500, lotjagi1g1v0661500, lotjagi4g1v0138300, lotjagi3g1v0065900, lotjagi5g1v0330800, lotjagi1g1v0168600, lotjagi2g1v0353700, lotjagi3g1v0304500, lotjagi2g1v0256600, lotjagi3g1v0065800, lotjagi2g1v0352100, lotjagi1g1v0484100, lotjagi4g1v0140900, lotjagi4g1v0140700, lotjagi1g1v0460500,
lotjagi4g1v0078400

TOC superfamily (33):
lotjagi1g1v0168400 lotjagi1g1v0171700 lotjagi1g1v0272400 lotjagi1g1v0272500 lotjagi1g1v0281200 lotjagi1g1v0335200 lotjagi1g1v0335500 lotjagi1g1v0335600 lotjagi1g1v0399700 lotjagi1g1v0547800 lotjagi1g1v0555000 lotjagi1g1v0558300 lotjagi1g1v0681700 lotjagi2g1v0247700 lotjagi2g1v0390900 lotjagi3g1v0039100 lotjagi3g1v0084300 lotjagi3g1v0304400 lotjagi3g1v0519700 lotjagi4g1v0029600 lotjagi4g1v0045000 lotjagi4g1v0115300 lotjagi4g1v0116400 lotjagi4g1v0177400_lc lotjagi4g1v0235800
lotjagi4g1v0383500 lotjagi4g1v0383700 lotjagi4g1v0419400 lotjagi4g1v0419500 lotjagi4g1v0437500 lotjagi5g1v0144100 lotjagi6g1v0345000 lotjagi6g1v0355900_lc

IT superfamily (12):
lotjagi1g1v0505800, lotjagi2g1v0139400, lotjagi2g1v0284100, lotjagi2g1v0300900, lotjagi3g1v0492100, lotjagi4g1v0008300, lotjagi4g1v0152100, lotjagi5g1v0188800, lotjagi5g1v0327900, lotjagi6g1v0003600, lotjagi6g1v0286400, lotjagi6g1v0350900

CPA superfamily (41):
lotjagi1g1v0320500, lotjagi1g1v0472600, lotjagi3g1v0550200, lotjagi6g1v0151400, lotjagi3g1v0055800, lotjagi3g1v0282000, lotjagi6g1v0108200, lotjagi6g1v0074300, lotjagi4g1v0346500, lotjagi3g1v0541900, lotjagi1g1v0644100_lc, lotjagi4g1v0016200, lotjagi6g1v0074200, lotjagi3g1v0387400, lotjagi4g1v0317700, lotjagi1g1v0777200, lotjagi6g1v0110100, lotjagi6g1v0040000_lc, lotjagi6g1v0109200, lotjagi4g1v0042600, lotjagi6g1v0186700, lotjagi5g1v0041100, lotjagi6g1v0109000, lotjagi6g1v0211800, lotjagi6g1v0039000_lc,
lotjagi1g1v0740800, lotjagi4g1v0440900, lotjagi1g1v0699600, lotjagi6g1v0341400, lotjagi3g1v0380300, lotjagi3g1v0121200, lotjagi5g1v0160900, lotjagi1g1v0699300, lotjagi6g1v0278200, lotjagi2g1v0437600, lotjagi5g1v0216900, lotjagi1g1v0741500, lotjagi4g1v0409900, lotjagi6g1v0110400, lotjagi2g1v0158800, lotjagi3g1v0387600

CDF superfamily (27):
lotjagi1g1v0104000, lotjagi1g1v0120600, lotjagi1g1v0263800, lotjagi1g1v0264300, lotjagi1g1v0440900, lotjagi1g1v0533400, lotjagi1g1v0648400, lotjagi1g1v0648500, lotjagi1g1v0726700, lotjagi1g1v0774600, lotjagi1g1v0797000, lotjagi2g1v0110900, lotjagi2g1v0111000, lotjagi2g1v0159000, lotjagi3g1v0002000, lotjagi3g1v0133500, lotjagi3g1v0154400, lotjagi3g1v0154800, lotjagi3g1v0345200, lotjagi3g1v0404100, lotjagi3g1v0413000, lotjagi3g1v0491200, lotjagi5g1v0250200, lotjagi5g1v0252500, lotjagi6g1v0045600,
lotjagi6g1v0137700, lotjagi6g1v0197000

MapMan bin: Solute transport > carrier-mediated transport
Identifier: 24.2
Parent bin: Solute transport
Child terms with annotated genes: Solute transport > carrier-mediated transport > DMT superfamily (141); Solute transport > carrier-mediated transport > OPT family (19); Solute transport > carrier-mediated transport > ZIP family (17); Solute transport > carrier-mediated transport > VIT family (13); Solute transport > carrier-mediated transport > solute transporter (MTCC) (72); Solute transport > carrier-mediated transport > maltose transporter (MEX) (1); Solute transport > carrier-mediated transport > anion channel / anion:proton antiporter (CLC) (9); Solute transport > carrier-mediated transport > nucleoside transporter (ENT) (7); Solute transport > carrier-mediated transport > phosphate transporter (PHT2) (2); Solute transport > carrier-mediated transport > glycerate:glycolate transporter (PLGG1) (1); Solute transport > carrier-mediated transport > potassium/sodium cation transporter (HKT) (3); Solute transport > carrier-mediated transport > MFS superfamily (248); Solute transport > carrier-mediated transport > manganese/calcium cation transporter (BICAT) (4); Solute transport > carrier-mediated transport > fatty acid transporter (FAX) (1); Solute transport > carrier-mediated transport > MPC pyruvate carrier complex (2); Solute transport > carrier-mediated transport > plastidial nitrite transporter (NITR2) (1); Solute transport > carrier-mediated transport > plastidial iron permease (PIC1) (1); Solute transport > carrier-mediated transport > choline transporter (CHER/CTL1) (2); Solute transport > carrier-mediated transport > APC superfamily (161); Solute transport > carrier-mediated transport > MOP superfamily (65); Solute transport > carrier-mediated transport > BART superfamily (26); Solute transport > carrier-mediated transport > TOC superfamily (33); Solute transport > carrier-mediated transport > IT superfamily (12); Solute transport > carrier-mediated transport > CPA superfamily (41); Solute transport > carrier-mediated transport > CDF superfamily (27)
